Galactose metabolism in Pandoraea thiooxydans

Class: Carbohydrate metabolism. Proteins placed by automatic annotation (unreviewed entries).

Member: UDP-glucose 4-epimerase (EC 5.1.3.2). Genes: ABW99_07520 (A0A0G3ETQ3)
  UDP-alpha-D-glucose = UDP-alpha-D-galactose [RHEA:22168]
